MapMan bin: RNA biosynthesis > organelle machinery > RNA polymerase activities > plastid-encoded RNA polymerase (PEP) complex > regulatory co-factor components
Species: Marchantia polymorpha
Database: MapMan bin assignment (MapMan store resource 538)
Identifier: 15.6.1.2.3
Parent bin: RNA biosynthesis > organelle machinery > RNA polymerase activities > plastid-encoded RNA polymerase (PEP) complex
Child terms with annotated genes: RNA biosynthesis > organelle machinery > RNA polymerase activities > plastid-encoded RNA polymerase (PEP) complex > regulatory co-factor components > component TAC5 (1); RNA biosynthesis > organelle machinery > RNA polymerase activities > plastid-encoded RNA polymerase (PEP) complex > regulatory co-factor components > component TAC9 (1); RNA biosynthesis > organelle machinery > RNA polymerase activities > plastid-encoded RNA polymerase (PEP) complex > regulatory co-factor components > component TAC13 (1); RNA biosynthesis > organelle machinery > RNA polymerase activities > plastid-encoded RNA polymerase (PEP) complex > regulatory co-factor components > component TAC16 (1); RNA biosynthesis > organelle machinery > RNA polymerase activities > plastid-encoded RNA polymerase (PEP) complex > regulatory co-factor components > component TAC17 (1); RNA biosynthesis > organelle machinery > RNA polymerase activities > plastid-encoded RNA polymerase (PEP) complex > regulatory co-factor components > component TAC18 (1); RNA biosynthesis > organelle machinery > RNA polymerase activities > plastid-encoded RNA polymerase (PEP) complex > regulatory co-factor components > FSD2-interacting component PRDA1 (1)

RNA biosynthesis > organelle machinery > RNA polymerase activities > plastid-encoded RNA polymerase (PEP) complex > regulatory co-factor components > component TAC5 (1):
- mapoly0004s0042

RNA biosynthesis > organelle machinery > RNA polymerase activities > plastid-encoded RNA polymerase (PEP) complex > regulatory co-factor components > component TAC9 (1):
- mapoly0027s0128

RNA biosynthesis > organelle machinery > RNA polymerase activities > plastid-encoded RNA polymerase (PEP) complex > regulatory co-factor components > component TAC13 (1):
- mapoly0003s0142

RNA biosynthesis > organelle machinery > RNA polymerase activities > plastid-encoded RNA polymerase (PEP) complex > regulatory co-factor components > component TAC16 (1):
- mapoly0154s0018

RNA biosynthesis > organelle machinery > RNA polymerase activities > plastid-encoded RNA polymerase (PEP) complex > regulatory co-factor components > component TAC17 (1):
mapoly0005s0038

RNA biosynthesis > organelle machinery > RNA polymerase activities > plastid-encoded RNA polymerase (PEP) complex > regulatory co-factor components > component TAC18 (1):
mapoly0068s0043

RNA biosynthesis > organelle machinery > RNA polymerase activities > plastid-encoded RNA polymerase (PEP) complex > regulatory co-factor components > FSD2-interacting component PRDA1 (1):
mapoly0125s0038
